Organism: Acrocarpospora pleiomorpha. Proteins placed by automatic annotation (unreviewed entries).

Sub-pathway: malonate and urea from uracil
Step 2 of 3: barbiturase (EC 3.5.2.1). Genes: Aple_092580 (A0A5M3Y2E3)
  barbiturate + H2O = 3-oxo-3-ureidopropanoate [RHEA:18653]

Pathway: uracil degradation via oxidative pathway (pyrimidine metabolism) in Acrocarpospora pleiomorpha.
